Selenocysteinyl-tRNA(Sec) biosynthesis in Corynebacterium falsenii

Class: Aminoacyl-tRNA biosynthesis. Proteins placed by automatic annotation (unreviewed entries).

Sub-pathway: L-seryl-tRNA(Sec) from L-serine and tRNA(Sec)
Step 1 of 1: serine--tRNA ligase (EC 6.1.1.11). Genes: serS (D3M95_08505, A0A418Q5X2)
  tRNA(Sec) + L-serine + ATP = L-seryl-tRNA(Sec) + AMP + diphosphate + H(+) [RHEA:42580]
  tRNA(Ser) + L-serine + ATP = L-seryl-tRNA(Ser) + AMP + diphosphate + H(+) [RHEA:12292]
